Oxidative phosphorylation in Struthio camelus australis

Class: Energy metabolism. Proteins placed by automatic annotation (unreviewed entries).

Other members. Genes: N308_14661 (A0A093HDK9), N308_04733 (A0A093HYD2), N308_04434 (A0A093K4M7), N308_10054 (A0A093KBV7)
